# Secondary Metabolites: Trehalose Biosynthesis and Metabolism (SMP0448131, PW465026)

Organism: Sutterella parvirubra YIT 11816
Category: Metabolite Pathway / Metabolic
Propagated by homology from SMP0000984

## Description
Threhalose biosynthesis begins with an Alpha-D-glucose-1-phosphate interacting with an ATP through a glucose-1-phosphate adenylyltransferase resulting in the release of a pyrophosphate and an ADP-glucose. The latter compound interacts in a reversible reaction with an amylose through a glycogen synthase resulting in the release of an ADP and an amylose. Amylose then interacts in a reversible reaction with 1,4-α-glucan branching enzyme resulting in a glycogen Glycogen can also be produced by a reversible reaction with Amylose through a maltodextrin phosphorylase, releasing a phosphate and a glycogen. Glycogen is then transformed into trehalose through a glycogen debranching enzyme. Alpha Alpha Trehalose can be degraded by reacting with with a water molecule through a cytoplasmic trehalase resulting in the release of a Beta-D-glucose and an Alpha-D-glucose.phosphorylated resulting in a Beta-D-glucose 6-phosphate. This compound is phosphorylated and can then join glycolysis Alpha Alpha Trehalose can be degraded in the periplasmic space by reacting with with a water molecule through a periplasmic trehalase resulting in the release of a Beta-D-glucose and an Alpha-D-glucose. The beta-D-glucose can be transported into the cytosol through a PTS permease where it is phosphorylated resulting in a Beta-D-glucose 6-phosphate. This compound can then join glycolysis

## Reactions among these elements
1. α-D-Glucose <=> β-D-Glucose

## Genes in the diagram
HMPREF9440_02257, HMPREF9440_00669, thrS, HMPREF9440_01433, HMPREF9440_01621, HMPREF9440_00113, HMPREF9440_02347, glnS, HMPREF9440_01995

## Compounds and other labels in the diagram
Adenosine diphosphate; Adenosine triphosphate; ADP-glucose; Amylose; Glycogen; Hydrogen Ion; Phosphate; Pyrophosphate; Water; α,α-trehalose; α-D-Glucose; α-D-glucose-1-phosphate; β-D-Glucose; β-D-Glucose 6-phosphate